Methylglyoxal degradation in Phlebiopsis gigantea 11061_1 CR5-6

Class: Secondary metabolite metabolism. Proteins placed by automatic annotation (unreviewed entries).

Sub-pathway: (R)-lactate from methylglyoxal
Step 1 of 2: lactoylglutathione lyase (EC 4.4.1.5). Genes: PHLGIDRAFT_128486 (A0A0C3S9E7)
  (R)-S-lactoylglutathione = methylglyoxal + glutathione [RHEA:19069]
Step 2 of 2: hydroxyacylglutathione hydrolase (EC 3.1.2.6). Genes: PHLGIDRAFT_86892 (A0A0C3NV68)
  an S-(2-hydroxyacyl)glutathione + H2O = a 2-hydroxy carboxylate + glutathione + H(+) [RHEA:21864]

Not placed at a step:
Other members. Genes: PHLGIDRAFT_129008 (A0A0C3S8C4)
